One subsystem of Path2Models BMID000000140771, a genome-scale metabolic model of Acinetobacter sp. (strain ADP1): 6 reactions and 16 genes.
The model assigns no subsystems; reactions are grouped by the KEGG pathway of their KEGG reaction, so a group may be only a fragment of its pathway. Arrows are two-way because the pipeline did not curate directions.

1. L-glutamate:NAD+ oxidoreductase (deaminating), EC 1.4.1.2, 1.4.1.3, 1.4.1.4
   H2O + NAD(+) + L-glutamate <-> H(+) + NADH(2-) + NH4(+) + 2-oxoglutarate  (intracellular)
   Genes: ACIAD_RS12185 or gdhA or ACIAD_RS11695 or ACIAD_RS15150 or gltB

2. Taurine, 2-oxoglutarate:O2 oxidoreductase (sulfite-forming), EC 1.14.11.17
   CO(2) + ammonioacetaldehyde + succinate(2-) + HSO(3)(-) <-> 2-oxoglutarate + taurine + dioxygen  (intracellular)
   Genes: ACIAD_RS07305 or ACIAD_RS07345 or MetaCyc_GJVV_1507_MONOMER or MetaCyc_GJVV_1515_MONOMER

3. (5-L-glutamyl)-peptide:taurine 5-glutamyltransferase, EC 2.3.2.2
   taurine + (5-L-Glutamyl)-peptide <-> a peptide + 5-Glutamyl-taurine  (intracellular)
   Genes: ggt or ACIAD_RS04285

4. L-Alanine:NAD+ oxidoreductase (deaminating), EC 1.4.1.1
   H2O + L-alanine zwitterion + NAD(+) <-> H(+) + NADH(2-) + NH4(+) + pyruvate  (intracellular)
   Genes: ACIAD_RS09575

5. acetyl-CoA:phosphate acetyltransferase, EC 2.3.1.8
   CoA + acetyl phosphate(2-) <-> acetyl-CoA(4-) + phosphate  (intracellular)
   Genes: pta or MetaCyc_GJVV_503_MONOMER

6. ATP:acetate phosphotransferase, EC 2.7.2.1, 2.7.2.15
   acetyl phosphate(2-) + ADP <-> acetate + ATP  (intracellular)
   Genes: ACIAD_RS02460 or MetaCyc_GJVV_504_MONOMER

Genes: ACIAD_RS12185, gdhA, ACIAD_RS11695, ACIAD_RS15150, gltB, ACIAD_RS07305, ACIAD_RS07345, MetaCyc_GJVV_1507_MONOMER, MetaCyc_GJVV_1515_MONOMER, pta, MetaCyc_GJVV_503_MONOMER, ggt, ACIAD_RS04285, ACIAD_RS02460, MetaCyc_GJVV_504_MONOMER, ACIAD_RS09575

Subsystem: Taurine and hypotaurine metabolism